A KEGG organism pathway
Organism: Charadrius vociferus (killdeer) (Eukaryotes > Animals > Birds > other Neoaves)
Projected from a reference pathway through KEGG orthologs, so not all of it need apply to this organism.

Interactions and regulation (reference wiring, genes placed by orthology)
- Key: -> activation, -| inhibition, => induced expression, =| repressed expression, --- binding, -+- dissociation, ..> indirect effect, -/- lost interaction, ... state change.
- AMFR -> the complex of UBA52/RPS27A/UBB + MFN1 group (MFN1, MFN2, RHOT1, RHOT2, FKBP8, TOMM70) (ubiquitination)
- SMURF1/SMURF2 -> the complex of UBA52/RPS27A/UBB + MFN1 group (ubiquitination)
- TRAF2 -> the complex of UBA52/RPS27A/UBB + MFN1 group (ubiquitination)
- MARCHF5 -> the complex of UBA52/RPS27A/UBB + MFN1 group (ubiquitination)
- AMBRA1 -> PINK1
- PINK1 -> BCL2L1 (phosphorylation)
- BCL2L1 -| PGAM5
- PGAM5 -| FUNDC1 (dephosphorylation)
- FUNDC1 --- GABARAPL2 group (GABARAPL2, GABARAPL1, MAP1LC3A, MAP1LC3B, MAP1LC3C, 104296013 [MAP1LC])
- the complex of PINK1 + TOMM70 + TOMM20 -> SIAH1; ARIH1; BECN1
- the complex of PINK1 + TOMM70 + TOMM20 -> PRKN (phosphorylation)
- ARIH1 -> the complex of UBA52/RPS27A/UBB + MFN1 group (ubiquitination)
- SIAH1 -> the complex of UBA52/RPS27A/UBB + MFN1 group (ubiquitination)
- PRKN -> the complex of UBA52/RPS27A/UBB + MFN1 group (ubiquitination)
- PRKN -| MFN2
- MFN2 --- OPA1
- MUL1/104284998 [MUL1] -> the complex of UBA52/RPS27A/UBB + MFN1 group (ubiquitination)
- TBK1 -> SQSTM1; CALCOCO2; OPTN (phosphorylation)
- CALCOCO2 --- GABARAPL2 group
- SQSTM1 --- GABARAPL2 group
- OPTN --- GABARAPL2 group
- USP8 -> PRKN
- USP15 -| MFN1 group
- MFN1 group --- TAX1BP1; SQSTM1; CALCOCO2; OPTN; NBR1
- TAX1BP1 --- GABARAPL2 group
- NBR1 --- GABARAPL2 group
- USP30 -| MFN1 group
- CSNK2A1/CSNK2A2/104288092 [CSNK2A] -| FUNDC1 (phosphorylation)
- SRC -| FUNDC1 (phosphorylation)
- ULK1 -> FUNDC1; BNIP3; BNIP3L (phosphorylation)
- BNIP3L --- GABARAPL2 group
- BNIP3 --- GABARAPL2 group
- EIF2AK3 phosphorylates EIF2S1
- EIF2S1 -> ATF4
- ATF4 => PRKN
- HRAS group (HRAS, KRAS, NRAS, MRAS, RRAS2) -> HIF1A (indirect effect)
- HIF1A => BNIP3; BNIP3L
- MAPK10/MAPK8/MAPK9 -> JUN (phosphorylation)
- E2F1 => BNIP3
- BCL2L13 --- GABARAPL2 group
- FKBP8 --- GABARAPL2 group
- MUL1/104284998 [MUL1] --- GABARAPL2 group
- SAMM50 --- GABARAPL2 group
- PHB2 --- GABARAPL2 group
- NLRX1 --- GABARAPL2 group
- MTX3/MTX2 --- GABARAPL2 group
- RABGEF1 -> RAB5A/RAB5C/104293474 [RAB5B]
- the complex of MON1A + CCZ1 -> RAB7A/RAB7B
- PRKN -> MITF; TFEB (indirect effect)
- TBC1D15 -> RAB7A/RAB7B

Genes
- AMBRA1 (104295862): activating molecule in BECN1-regulated autophagy protein 1 isoform X1 [K17985]
- PINK1 (104290818): serine/threonine-protein kinase PINK1, mitochondrial [K05688; EC 2.7.11.1]
- TOMM20 (104291872): mitochondrial import receptor subunit TOM20 homolog [K17770]
- TOMM70 (104292302): mitochondrial import receptor subunit TOM70 [K17768]
- PRKN (104287023): E3 ubiquitin-protein ligase parkin [K04556; EC 2.3.2.31]
- MARCHF5 (104289774): E3 ubiquitin-protein ligase MARCH5 [K10660; EC 2.3.2.27]
- TRAF2 (104291072): TNF receptor-associated factor 2 [K03173; EC 2.3.2.27]
- SMURF1 (104290161): E3 ubiquitin-protein ligase SMURF1 [K04678; EC 2.3.2.26]
- SMURF2 (104295080): E3 ubiquitin-protein ligase SMURF2 [K04678; EC 2.3.2.26]
- AMFR (104290354): E3 ubiquitin-protein ligase AMFR [K10636; EC 2.3.2.36]
- 104284998: mitochondrial ubiquitin ligase activator of nfkb 1-A-like [K15688; EC 2.3.2.27]
- MUL1 (104290820): mitochondrial ubiquitin ligase activator of NFKB 1 [K15688; EC 2.3.2.27]
- SIAH1 (104286476): E3 ubiquitin-protein ligase SIAH1 [K04506; EC 2.3.2.27]
- ARIH1 (104295787): E3 ubiquitin-protein ligase ARIH1 [K11968; EC 2.3.2.31]
- MFN1 (104295546): mitofusin-1 [K21356; EC 3.6.5.-]
- MFN2 (104290445): mitofusin-2 [K06030; EC 3.6.5.-]
- RHOT1 (104295087): LOW QUALITY PROTEIN: mitochondrial Rho GTPase 1 [K07870; EC 3.6.5.-]
- RHOT2 (104285210): mitochondrial Rho GTPase 2 [K07871; EC 3.6.5.-]
- UBA52 (104284299): ubiquitin-60S ribosomal protein L40 [K02927]
- RPS27A (104287369): ubiquitin-40S ribosomal protein S27a [K02977]
- UBB (104284384): polyubiquitin-B isoform X1 [K08770]
- TAX1BP1 (104288385): tax1-binding protein 1 isoform X1 [K21347]
- SQSTM1 (104293110): sequestosome-1 isoform X1 [K14381]
- CALCOCO2 (104292791): calcium-binding and coiled-coil domain-containing protein 2 [K21348]
- OPTN (104284593): optineurin [K19946]
- NBR1 (104282051): next to BRCA1 gene 1 protein [K17987]
- TBK1 (104288935): serine/threonine-protein kinase TBK1 [K05410; EC 2.7.11.10]
- GABARAPL2 (104294473): gamma-aminobutyric acid receptor-associated protein-like 2 [K08341]
- GABARAPL1 (104294543): gamma-aminobutyric acid receptor-associated protein-like 1 [K08341]
- MAP1LC3A (104292705): LOW QUALITY PROTEIN: microtubule-associated proteins 1A/1B light chain 3A [K10435]
- MAP1LC3B (104290862): microtubule-associated proteins 1A/1B light chain 3B [K10435]
- MAP1LC3C (104294079): microtubule-associated proteins 1A/1B light chain 3C [K10435]
- 104296013: microtubule-associated proteins 1A/1B light chain 3C-like [K10435]
- BECN1 (104292209): beclin-1 [K08334]
- USP8 (104287419): ubiquitin carboxyl-terminal hydrolase 8 isoform X1 [K11839; EC 3.4.19.12]
- USP15 (104288965): ubiquitin carboxyl-terminal hydrolase 15 [K21343; EC 3.4.19.12]
- USP30 (104282234): ubiquitin carboxyl-terminal hydrolase 30 isoform X1 [K11851; EC 3.4.19.12]
- BCL2L1 (104293864): bcl-2-like protein 1 isoform X1 [K04570]
- PGAM5 (104289227): serine/threonine-protein phosphatase PGAM5, mitochondrial [K15637; EC 3.1.3.16]
- 104288092: casein kinase II subunit alpha-like isoform X1 [K03097; EC 2.7.11.1]
- CSNK2A1 (104293866): casein kinase II subunit alpha [K03097; EC 2.7.11.1]
- CSNK2A2 (104294851): casein kinase II subunit alpha' [K03097; EC 2.7.11.1]
- SRC (104285102): proto-oncogene tyrosine-protein kinase Src isoform X1 [K05704; EC 2.7.10.2]
- ULK1 (104289221): LOW QUALITY PROTEIN: serine/threonine-protein kinase ULK1 [K21357; EC 2.7.11.1]
- FUNDC1 (104293765): FUN14 domain-containing protein 1 [K17986]
- BNIP3 (104293250): BCL2/adenovirus E1B 19 kDa protein-interacting protein 3 [K15464]
- BNIP3L (104285659): BCL2/adenovirus E1B 19 kDa protein-interacting protein 3-like [K15465]
- BCL2L13 (104281610): bcl-2-like protein 13 [K15485]
- FKBP8 (104284329): peptidyl-prolyl cis-trans isomerase FKBP8 [K09574; EC 5.2.1.8]
- SAMM50 (104281672): sorting and assembly machinery component 50 homolog [K07277]
- PHB2 (104293371): LOW QUALITY PROTEIN: prohibitin-2 [K17081]
- NLRX1 (104284173): NLR family member X1 [K12653]
- MTX3 (104285788): metaxin-3 [K17776]
- MTX2 (104294938): metaxin-2 [K17776]
- EIF2AK3 (104284250): eukaryotic translation initiation factor 2-alpha kinase 3 [K08860; EC 2.7.11.1]
- EIF2S1 (104285083): eukaryotic translation initiation factor 2 subunit 1 [K03237]
- ATF4 (104288368): cyclic AMP-dependent transcription factor ATF-4 [K04374]
- MAPK10 (104285473): mitogen-activated protein kinase 10 isoform X1 [K04440; EC 2.7.11.24]
- MAPK8 (104289724): mitogen-activated protein kinase 8 isoform X1 [K04440; EC 2.7.11.24]
- MAPK9 (104293102): mitogen-activated protein kinase 9 isoform X1 [K04440; EC 2.7.11.24]
- JUN (104286046): transcription factor AP-1 isoform X1 [K04448]
- HRAS (104290283): GTPase HRas [K02833]
- KRAS (104281647): GTPase KRas isoform X1 [K07827]
- NRAS (104289524): GTPase NRas [K07828]
- MRAS (104288472): ras-related protein M-Ras [K07831]
- RRAS2 (104291693): ras-related protein R-Ras2 [K07830]
- E2F1 (104292699): LOW QUALITY PROTEIN: transcription factor E2F1 [K17454]
- HIF1A (104291916): LOW QUALITY PROTEIN: hypoxia-inducible factor 1-alpha [K08268]
- FOXO3 (104294282): forkhead box protein O3 [K09408]
- MITF (104285163): microphthalmia-associated transcription factor isoform X1 [K09455]
- TFEB (104289317): transcription factor EB isoform X1 [K15590]
- RABGEF1 (104286551): rab5 GDP/GTP exchange factor isoform X1 [K20131]
- RAB5A (104289902): ras-related protein Rab-5A isoform X1 [K07887]
- 104293474: ras-related protein Rab-5B-like [K07888]
- RAB5C (104294771): ras-related protein Rab-5C isoform X1 [K07889]
- MON1A (104291955): vacuolar fusion protein MON1 homolog A isoform X1 [K20195]
- CCZ1 (104287240): vacuolar fusion protein CCZ1 homolog [K27045]
- RAB7A (104291205): ras-related protein Rab-7a isoform X1 [K07897; EC 3.6.5.2]
- RAB7B (104289289): ras-related protein Rab-7b [K07898]
- TBC1D15 (104288944): TBC1 domain family member 15 [K20168]
- ATG9A (104285385): LOW QUALITY PROTEIN: autophagy-related protein 9A [K17907]
- OPA1 (104284980): dynamin-like 120 kDa protein, mitochondrial [K17079; EC 3.6.5.5]
- VCP (104290626): transitional endoplasmic reticulum ATPase [K13525]
- 104292231: transitional endoplasmic reticulum ATPase [K13525]

Name of this pathway: Mitophagy - animal - Charadrius vociferus (killdeer)
KEGG pathway cvf04137
Class: Cellular Processes > Transport and catabolism
